acetyl-CoA biosynthesis III (from citrate)

Organism: Ricinus communis
Source: CastorbeanCyc enzyme list, placed on PMN pathways by enzyme name (computationally predicted pathway/genome database)

Reactions in order:
1. citrate + coenzyme A + ATP => oxaloacetate + acetyl-CoA + phosphate + ADP (EC 2.3.3.8; ATP-CITRATE-PRO-S--LYASE-RXN)
   enzyme: ATP-citrate synthase, encoded by 30128.T000428, 29631.T000058, 29889.T000066

Genes (3): 30128.T000428, 29631.T000058, 29889.T000066

Identifier: PWY-5172
Pathway class: Acetyl-CoA Biosynthesis
Part of: superpathway of acetyl-CoA biosynthesis
Evidence in the reference record: computational

Summary (from the reference record of this pathway):
Acetyl-CoA is a central metabolite that plays important roles in many aspects of metabolism. In plants, like in animals, mitochondrial acetyl-CoA feeds into the TCA cycle for the generation of energy and reducing power. In the plastid, acetyl-CoA serves as a substrate for de novo fatty acid biosynthesis. In the plant cell cytosol, acetyl-CoA, its derivative malonyl-CoA to be precise, is a precursor for the synthesis of very long chain fatty acids and many secondary metabolites including flavonoids and terpenoids. The distinct pools of acetyl-CoA are generated via different biosynthetic routes in plants. The mitochondrial and plastid acetyl-CoA pools are derived from pyruvate by pyruvate dehydrogenase complex (see pathway pyruvate decarboxylation to acetyl CoA), whereas, the cytosolic pool is derived from citrate and ATP, catalyzed by ATP-citrate lyase. Besides plants, the pathway for acetyl-CoA biosynthesis from cirate, illustrated here, also occurs in vertebrates. In vertebrates, de novo fatty acid biosynthesis and cholesterol genesis are cytosolic processes. The acetyl-CoA synthesized from citrate in the cytosol feeds into these processes.
